1,6-anhydro-N-acetylmuramate degradation in Pelagimonas varians

Class: Amino-sugar metabolism. Proteins placed by automatic annotation (unreviewed entries).

Member: anhydro-N-acetylmuramic acid kinase (EC 2.7.1.170). Genes: anmK (PEV8663_00212, A0A238JRN3)
  1,6-anhydro-N-acetyl-beta-muramate + ATP + H2O = N-acetyl-D-muramate 6-phosphate + ADP + H(+) [RHEA:24952]
